# Fatty acid elongation - Aythya fuligula (tufted duck)
KEGG pathway aful00062
Organism: Aythya fuligula (tufted duck) (Eukaryotes > Animals > Birds > Anseriformes)
Derived from the reference map by orthology, which does not show that the pathway is active here.
Class: Metabolism > Lipid metabolism

Fatty acid elongation in mitochondria (module M00085, complete in this genome):
(1) Acyl-CoA + Acetyl-CoA => 3-Oxoacyl-CoA. Acyl-CoA + Acetyl-CoA <=> CoA + 3-Oxoacyl-CoA (R00391, EC 2.3.1.16). Catalysed by acetyl-CoA acyltransferase 2: ACAA2 (116500921); acetyl-CoA acyltransferase: HADHB (116488106).
(2) 3-Oxoacyl-CoA <=> (3S)-3-Hydroxyacyl-CoA. (3S)-3-Hydroxyacyl-CoA + NAD+ <=> 3-Oxoacyl-CoA + NADH + H+ (R01778, EC 1.1.1.211, 1.1.1.35). Catalysed by 3-hydroxyacyl-CoA dehydrogenase: HADH (116489175); enoyl-CoA hydratase / long-chain 3-hydroxyacyl-CoA dehydrogenase: HADHA (116487940).
(3) (3S)-3-Hydroxyacyl-CoA <=> trans-2,3-Dehydroacyl-CoA. (3S)-3-Hydroxyacyl-CoA <=> trans-2,3-Dehydroacyl-CoA + H2O (R02685, EC 4.2.1.17). Catalysed by enoyl-CoA hydratase: ECHS1 (116491272); enoyl-CoA hydratase / long-chain 3-hydroxyacyl-CoA dehydrogenase: HADHA.
(4) trans-2,3-Dehydroacyl-CoA => Acyl-CoA. Acyl-CoA + NADP+ <=> trans-2,3-Dehydroacyl-CoA + NADPH + H+ (R07162, EC 1.3.1.38). Catalysed by mitochondrial enoyl-[acyl-carrier protein] reductase / trans-2-enoyl-CoA reductase: MECR (116498049).
(5) From the substrate of step 1: Butanoyl-CoA + Acetyl-CoA => 3-Oxohexanoyl-CoA. Acetyl-CoA + Butanoyl-CoA <=> CoA + 3-Oxohexanoyl-CoA (R01177, EC 2.3.1.16). Catalysed by acetyl-CoA acyltransferase 2: ACAA2; acetyl-CoA acyltransferase: HADHB.
(6) 3-Oxohexanoyl-CoA <=> (S)-Hydroxyhexanoyl-CoA. (S)-Hydroxyhexanoyl-CoA + NAD+ <=> 3-Oxohexanoyl-CoA + NADH + H+ (R04748, EC 1.1.1.211, 1.1.1.35). Catalysed by 3-hydroxyacyl-CoA dehydrogenase: HADH; enoyl-CoA hydratase / long-chain 3-hydroxyacyl-CoA dehydrogenase: HADHA.
(7) (S)-Hydroxyhexanoyl-CoA <=> trans-Hex-2-enoyl-CoA. (S)-Hydroxyhexanoyl-CoA <=> trans-Hex-2-enoyl-CoA + H2O (R04749, EC 4.2.1.17). Catalysed by enoyl-CoA hydratase: ECHS1; enoyl-CoA hydratase / long-chain 3-hydroxyacyl-CoA dehydrogenase: HADHA.
(8) trans-Hex-2-enoyl-CoA => Hexanoyl-CoA. trans-Hex-2-enoyl-CoA + NADPH + H+ <=> Hexanoyl-CoA + NADP+ (R06985, EC 1.3.1.38). Catalysed by mitochondrial enoyl-[acyl-carrier protein] reductase / trans-2-enoyl-CoA reductase: MECR.
(9) Hexanoyl-CoA + Acetyl-CoA => 3-Oxooctanoyl-CoA. Hexanoyl-CoA + Acetyl-CoA <=> CoA + 3-Oxooctanoyl-CoA (R04747, EC 2.3.1.16). Catalysed by acetyl-CoA acyltransferase 2: ACAA2; acetyl-CoA acyltransferase: HADHB.
(10) 3-Oxooctanoyl-CoA <=> (S)-3-Hydroxyoctanoyl-CoA. (S)-3-Hydroxyoctanoyl-CoA + NAD+ <=> 3-Oxooctanoyl-CoA + NADH + H+ (R04745, EC 1.1.1.211, 1.1.1.35). Catalysed by 3-hydroxyacyl-CoA dehydrogenase: HADH; enoyl-CoA hydratase / long-chain 3-hydroxyacyl-CoA dehydrogenase: HADHA.
(11) (S)-3-Hydroxyoctanoyl-CoA <=> trans-Oct-2-enoyl-CoA. (S)-3-Hydroxyoctanoyl-CoA <=> trans-Oct-2-enoyl-CoA + H2O (R04746, EC 4.2.1.17). Catalysed by enoyl-CoA hydratase: ECHS1; enoyl-CoA hydratase / long-chain 3-hydroxyacyl-CoA dehydrogenase: HADHA.
(12) trans-Oct-2-enoyl-CoA => Octanoyl-CoA. Octanoyl-CoA + NADP+ <=> trans-Oct-2-enoyl-CoA + NADPH + H+ (R03776, EC 1.3.1.38). Catalysed by mitochondrial enoyl-[acyl-carrier protein] reductase / trans-2-enoyl-CoA reductase: MECR.
(13) Octanoyl-CoA + Acetyl-CoA => 3-Oxodecanoyl-CoA. Octanoyl-CoA + Acetyl-CoA <=> CoA + 3-Oxodecanoyl-CoA (R03778, EC 2.3.1.16). Catalysed by acetyl-CoA acyltransferase 2: ACAA2; acetyl-CoA acyltransferase: HADHB.
(14) 3-Oxodecanoyl-CoA <=> (S)-Hydroxydecanoyl-CoA. (S)-Hydroxydecanoyl-CoA + NAD+ <=> 3-Oxodecanoyl-CoA + NADH + H+ (R04743, EC 1.1.1.211, 1.1.1.35). Catalysed by 3-hydroxyacyl-CoA dehydrogenase: HADH; enoyl-CoA hydratase / long-chain 3-hydroxyacyl-CoA dehydrogenase: HADHA.
(15) (S)-Hydroxydecanoyl-CoA <=> trans-Dec-2-enoyl-CoA. (S)-Hydroxydecanoyl-CoA <=> trans-Dec-2-enoyl-CoA + H2O (R04744, EC 4.2.1.17). Catalysed by enoyl-CoA hydratase: ECHS1; enoyl-CoA hydratase / long-chain 3-hydroxyacyl-CoA dehydrogenase: HADHA.
(16) trans-Dec-2-enoyl-CoA => Decanoyl-CoA. Decanoyl-CoA + NADP+ <=> trans-Dec-2-enoyl-CoA + NADPH + H+ (R04753, EC 1.3.1.38). Catalysed by mitochondrial enoyl-[acyl-carrier protein] reductase / trans-2-enoyl-CoA reductase: MECR.
(17) Decanoyl-CoA + Acetyl-CoA => 3-Oxododecanoyl-CoA. Decanoyl-CoA + Acetyl-CoA <=> CoA + 3-Oxododecanoyl-CoA (R04742, EC 2.3.1.16). Catalysed by acetyl-CoA acyltransferase 2: ACAA2; acetyl-CoA acyltransferase: HADHB.
(18) 3-Oxododecanoyl-CoA <=> (S)-3-Hydroxydodecanoyl-CoA. (S)-3-Hydroxydodecanoyl-CoA + NAD+ <=> 3-Oxododecanoyl-CoA + NADH + H+ (R04741, EC 1.1.1.211, 1.1.1.35). Catalysed by 3-hydroxyacyl-CoA dehydrogenase: HADH; enoyl-CoA hydratase / long-chain 3-hydroxyacyl-CoA dehydrogenase: HADHA.
(19) (S)-3-Hydroxydodecanoyl-CoA <=> 2-trans-Dodecenoyl-CoA. (S)-3-Hydroxydodecanoyl-CoA <=> 2-trans-Dodecenoyl-CoA + H2O (R04170, EC 4.2.1.17). Catalysed by enoyl-CoA hydratase: ECHS1; enoyl-CoA hydratase / long-chain 3-hydroxyacyl-CoA dehydrogenase: HADHA.
(20) 2-trans-Dodecenoyl-CoA => Lauroyl-CoA. Lauroyl-CoA + NADP+ <=> 2-trans-Dodecenoyl-CoA + NADPH + H+ (R03856, EC 1.3.1.38). Catalysed by mitochondrial enoyl-[acyl-carrier protein] reductase / trans-2-enoyl-CoA reductase: MECR.
(21) Lauroyl-CoA + Acetyl-CoA => 3-Oxotetradecanoyl-CoA. Lauroyl-CoA + Acetyl-CoA <=> CoA + 3-Oxotetradecanoyl-CoA (R03858, EC 2.3.1.16). Catalysed by acetyl-CoA acyltransferase 2: ACAA2; acetyl-CoA acyltransferase: HADHB.
(22) 3-Oxotetradecanoyl-CoA <=> (S)-3-Hydroxytetradecanoyl-CoA. (S)-3-Hydroxytetradecanoyl-CoA + NAD+ <=> 3-Oxotetradecanoyl-CoA + NADH (R04739, EC 1.1.1.211, 1.1.1.35). Catalysed by 3-hydroxyacyl-CoA dehydrogenase: HADH; enoyl-CoA hydratase / long-chain 3-hydroxyacyl-CoA dehydrogenase: HADHA.
(23) (S)-3-Hydroxytetradecanoyl-CoA <=> trans-Tetradec-2-enoyl-CoA. (S)-3-Hydroxytetradecanoyl-CoA <=> trans-Tetradec-2-enoyl-CoA + H2O (R04740, EC 4.2.1.17). Catalysed by enoyl-CoA hydratase: ECHS1; enoyl-CoA hydratase / long-chain 3-hydroxyacyl-CoA dehydrogenase: HADHA.
(24) trans-Tetradec-2-enoyl-CoA => Tetradecanoyl-CoA. Tetradecanoyl-CoA + NADP+ <=> trans-Tetradec-2-enoyl-CoA + NADPH + H+ (R03989, EC 1.3.1.38). Catalysed by mitochondrial enoyl-[acyl-carrier protein] reductase / trans-2-enoyl-CoA reductase: MECR.
(25) Tetradecanoyl-CoA + Acetyl-CoA => 3-Oxopalmitoyl-CoA. Tetradecanoyl-CoA + Acetyl-CoA <=> CoA + 3-Oxopalmitoyl-CoA (R03991, EC 2.3.1.16). Catalysed by acetyl-CoA acyltransferase 2: ACAA2; acetyl-CoA acyltransferase: HADHB.
(26) 3-Oxopalmitoyl-CoA <=> (S)-3-Hydroxyhexadecanoyl-CoA. (S)-3-Hydroxyhexadecanoyl-CoA + NAD+ <=> 3-Oxopalmitoyl-CoA + NADH + H+ (R04737, EC 1.1.1.211, 1.1.1.35). Catalysed by 3-hydroxyacyl-CoA dehydrogenase: HADH; enoyl-CoA hydratase / long-chain 3-hydroxyacyl-CoA dehydrogenase: HADHA.
(27) (S)-3-Hydroxyhexadecanoyl-CoA <=> trans-Hexadec-2-enoyl-CoA. (S)-3-Hydroxyhexadecanoyl-CoA <=> trans-Hexadec-2-enoyl-CoA + H2O (R04738, EC 4.2.1.17). Catalysed by enoyl-CoA hydratase: ECHS1; enoyl-CoA hydratase / long-chain 3-hydroxyacyl-CoA dehydrogenase: HADHA.
(28) trans-Hexadec-2-enoyl-CoA => Palmitoyl-CoA. Palmitoyl-CoA + NADP+ <=> trans-Hexadec-2-enoyl-CoA + NADPH + H+ (R01278, EC 1.3.1.38). Catalysed by mitochondrial enoyl-[acyl-carrier protein] reductase / trans-2-enoyl-CoA reductase: MECR.

Further reactions:
Palmitoyl-CoA => Hexadecanoic acid. Palmitoyl-CoA + H2O <=> CoA + Hexadecanoic acid (R01274, EC 3.1.2.2, 3.1.2.22). Catalysed by acyl-coenzyme A thioesterase 1/2/4: 116489570, 116489922, 116490404, 116490405; palmitoyl-protein thioesterase: PPT1 (116497995); acyl-coenzyme A thioesterase 7: ACOT7 (116497671).
Malonyl-CoA + Very-long-chain acyl-CoA => Very-long-chain 3-oxoacyl-CoA. Very-long-chain acyl-CoA + Malonyl-CoA <=> Very-long-chain 3-oxoacyl-CoA + CO2 + CoA (R10825, EC 2.3.1.199). Catalysed by elongation of very long chain fatty acids protein 6: ELOVL6 (116489082), ELOVL3 (116491427); elongation of very long chain fatty acids protein 2: ELOVL2 (116485466); elongation of very long chain fatty acids protein 5: ELOVL5 (116488238); elongation of very long chain fatty acids protein 1: ELOVL1 (116492093); elongation of very long chain fatty acids protein 4: ELOVL4 (116487244), 116491627; elongation of very long chain fatty acids protein 7: ELOVL7 (116500565).
Very-long-chain 3-oxoacyl-CoA => Very-long-chain (3R)-3-hydroxyacyl-CoA. Very-long-chain (3R)-3-hydroxyacyl-CoA + NADP+ <=> Very-long-chain 3-oxoacyl-CoA + NADPH + H+ (R10826, EC 1.1.1.330). Catalysed by 17beta-estradiol 17-dehydrogenase / very-long-chain 3-oxoacyl-CoA reductase: HSD17B12 (116489718).
Very-long-chain (3R)-3-hydroxyacyl-CoA => Very-long-chain trans-2,3-dehydroacyl-CoA. Very-long-chain (3R)-3-hydroxyacyl-CoA <=> Very-long-chain trans-2,3-dehydroacyl-CoA + H2O (R10827, EC 4.2.1.134). Catalysed by very-long-chain (3R)-3-hydroxyacyl-CoA dehydratase: HACD3 (116493330), HACD2 (116490532), HACD1 (116485776), HACD4 (116500760).
Very-long-chain trans-2,3-dehydroacyl-CoA => Long-chain acyl-CoA. Very-long-chain acyl-CoA + NADP+ <=> Very-long-chain trans-2,3-dehydroacyl-CoA + NADPH + H+ (R10828, EC 1.3.1.93). Catalysed by very-long-chain enoyl-CoA reductase: TECR (116491679).
Long-chain acyl-CoA => Long-chain fatty acid. Long-chain acyl-CoA + H2O <=> Long-chain fatty acid + CoA (R09450, EC 3.1.2.2). Catalysed by acyl-coenzyme A thioesterase 1/2/4: 116489570, 116489922, 116490404, 116490405; acyl-coenzyme A thioesterase THEM4: 116499717; acyl-coenzyme A thioesterase 7: ACOT7.

Modules complete in this genome:
Fatty acid elongation in endoplasmic reticulum (M00415)
Fatty acid elongation in mitochondria (M00085)
